Pathway: Carbon fixation pathways in prokaryotes - Vibrio spartinae
KEGG pathway vsr00720
Organism: Vibrio spartinae (Prokaryotes > Bacteria > other Gammaproteobacteria > Vibrio)
Derived from the reference map by orthology, which does not show that the pathway is active here.
Class: Metabolism > Energy metabolism

## Phosphate acetyltransferase-acetate kinase pathway, acetyl-CoA => acetate (module M00579, complete in this genome)
Step 1: Acetyl-CoA <=> Acetyl phosphate. Acetyl-CoA + Orthophosphate <=> CoA + Acetyl phosphate (R00230, EC 2.3.1.8). Catalysed by phosphate acetyltransferase: pta (Vspart_02129).
Step 2: Acetyl phosphate <=> Acetate. ATP + Acetate <=> ADP + Acetyl phosphate (R00315, EC 2.7.2.1). Catalysed by acetate kinase: ackA_1 (Vspart_02128), ackA_2 (Vspart_03822).

## Reductive citrate cycle (Arnon-Buchanan cycle) (module M00173, partly present)
Step 1: Acetyl-CoA => Pyruvate. Reaction R01196 or R10866. No gene is listed for this step.
Step 2: Pyruvate => Phosphoenolpyruvate. ATP + Pyruvate + H2O <=> AMP + Phosphoenolpyruvate + Orthophosphate (R00199, EC 2.7.9.2). Catalysed by pyruvate, water dikinase: ppsA_2 (Vspart_02185), ptsI_3 (Vspart_03034).
Step 3: Phosphoenolpyruvate => Oxaloacetate. Orthophosphate + Oxaloacetate <=> H2O + Phosphoenolpyruvate + CO2 (R00345, EC 4.1.1.31). Catalysed by phosphoenolpyruvate carboxylase: ppc (Vspart_00289).
Step 4: Oxaloacetate => (S)-Malate. (S)-Malate + NAD+ <=> Oxaloacetate + NADH + H+ (R00342, EC 1.1.1.37). Catalysed by malate dehydrogenase: mdh (Vspart_02919).
Step 5: (S)-Malate <=> Fumarate. (S)-Malate <=> Fumarate + H2O (R01082, EC 4.2.1.2). Catalysed by fumarate hydratase, class I: fumB (Vspart_01829); fumarate hydratase, class II: fumC (Vspart_00695).
Step 6: Fumarate <=> Succinate. Quinone + Succinate <=> Hydroquinone + Fumarate (R02164, EC 1.3.5.1). Catalysed by succinate dehydrogenase flavoprotein subunit: sdhA (Vspart_02352); succinate dehydrogenase iron-sulfur subunit: sdhB (Vspart_02351); succinate dehydrogenase cytochrome b subunit: sdhC (Vspart_02354); succinate dehydrogenase membrane anchor subunit: sdhD (Vspart_02353); succinate dehydrogenase flavoprotein subunit: frdA_1 (Vspart_00282), frdA_2 (Vspart_02190); succinate dehydrogenase iron-sulfur subunit: frdB_1 (Vspart_00281), frdB_2 (Vspart_02191); succinate dehydrogenase subunit C: frdC_1 (Vspart_00280), frdC_2 (Vspart_02192); succinate dehydrogenase subunit D: frdD_1 (Vspart_00279), frdD_2 (Vspart_02193).
Step 7: Succinate => Succinyl-CoA. ATP + Succinate + CoA <=> ADP + Orthophosphate + Succinyl-CoA (R00405, EC 6.2.1.5). Catalysed by succinyl-CoA synthetase alpha subunit: sucD (Vspart_02346); succinyl-CoA synthetase beta subunit: sucC (Vspart_02347).
Step 8: Succinyl-CoA => 2-Oxoglutarate. Reaction R01197. No gene is listed for this step.
Step 9: 2-Oxoglutarate => Isocitrate. Isocitrate + NADP+ <=> 2-Oxoglutarate + CO2 + NADPH + H+ (R00267, EC 1.1.1.42). Catalysed by isocitrate dehydrogenase: icd2 (Vspart_02071).
Step 10: Isocitrate => cis-Aconitate. Isocitrate <=> cis-Aconitate + H2O (R01900, EC 4.2.1.3). Catalysed by aconitate hydratase 2 / 2-methylisocitrate dehydratase: acnB_1 (Vspart_00591), acnB_2 (Vspart_01393).
Step 11: cis-Aconitate => Citrate. Citrate <=> cis-Aconitate + H2O (R01325, EC 4.2.1.3). Catalysed by aconitate hydratase 2 / 2-methylisocitrate dehydratase: acnB_1, acnB_2.
Step 12: Citrate => (3S)-Citryl-CoA. Reaction R01322. No gene is listed for this step.
Step 13: (3S)-Citryl-CoA => Oxaloacetate + Acetyl-CoA. Reaction R00354. No gene is listed for this step.

## Further reactions
Acetyl-CoA => Malonyl-CoA. ATP + Acetyl-CoA + HCO3- <=> ADP + Orthophosphate + Malonyl-CoA (R00742, EC 6.4.1.2). Catalysed by acetyl-CoA carboxylase, biotin carboxylase subunit: accC (Vspart_03135); acetyl-CoA carboxylase carboxyl transferase subunit alpha: accA (Vspart_02502); acetyl-CoA carboxylase carboxyl transferase subunit beta: accD (Vspart_01000); acetyl-CoA carboxylase biotin carboxyl carrier protein: accB_1 (Vspart_03134), accB_2 (Vspart_04482).
Acetoacetyl-CoA => Acetyl-CoA. 2 Acetyl-CoA <=> CoA + Acetoacetyl-CoA (R00238, EC 2.3.1.9). Catalysed by acetyl-CoA C-acetyltransferase: thlA (Vspart_03886).
CO2 => Formate. Formate + NADP+ <=> CO2 + NADPH + H+ (R00134, EC 1.17.1.10). Catalysed by formate dehydrogenase (NADP+) beta subunit: gltD_2 (Vspart_03926).
CO2 => Formate. CO2 + Hydrogen <=> Formate (R12754, EC 1.17.98.5). Catalysed by formate dehydrogenase (hydrogenase) / hydrogen-dependent carbon dioxide reductase: fdhF_1 (Vspart_02972).
10-Formyltetrahydrofolate => 5,10-Methenyltetrahydrofolate. 5,10-Methenyltetrahydrofolate + H2O <=> 10-Formyltetrahydrofolate + H+ (R01655, EC 3.5.4.9). Catalysed by methylenetetrahydrofolate dehydrogenase (NADP+) / methenyltetrahydrofolate cyclohydrolase: folD (Vspart_01236).
5,10-Methenyltetrahydrofolate => 5,10-Methylenetetrahydrofolate. 5,10-Methylenetetrahydrofolate + NADP+ <=> 5,10-Methenyltetrahydrofolate + NADPH (R01220, EC 1.5.1.5). Catalysed by methylenetetrahydrofolate dehydrogenase (NADP+) / methenyltetrahydrofolate cyclohydrolase: folD.
5,10-Methylenetetrahydrofolate => 5-Methyltetrahydrofolate. 5-Methyltetrahydrofolate + NAD+ <=> 5,10-Methylenetetrahydrofolate + NADH + H+ (R07168, EC 1.5.1.54). Catalysed by methylenetetrahydrofolate reductase (NADH): metF (Vspart_00254).
Acetate => Acetyl-CoA. ATP + Acetate + CoA <=> AMP + Diphosphate + Acetyl-CoA (R00235, EC 6.2.1.1). Catalysed by acetyl-CoA synthetase: acs_2 (Vspart_03132).

## Modules complete in this genome
Phosphate acetyltransferase-acetate kinase pathway, acetyl-CoA => acetate (M00579)
